# Taurine and hypotaurine metabolism - Methylobacterium radiodurans
KEGG pathway meti00430
Organism: Methylobacterium radiodurans (Prokaryotes > Bacteria > Alphaproteobacteria > Methylobacterium)
The steps and any description are KEGG's general ones. This genome's genes are matched to them by orthology.
Class: Metabolism > Metabolism of other amino acids

## Reactions
  Acetyl phosphate <=> Acetate. ATP + Acetate <=> ADP + Acetyl phosphate (R00315, EC 2.7.2.1). Catalysed by acetate kinase: DK427_11900.
  L-Glutamate => 2-Oxoglutarate. L-Glutamate + NAD+ + H2O <=> 2-Oxoglutarate + Ammonia + NADH + H+ (R00243, EC 1.4.1.2). Catalysed by glutamate dehydrogenase: DK427_17270.
  Taurine => 5-L-Glutamyl-taurine. (5-L-Glutamyl)-peptide + Taurine <=> Peptide + 5-L-Glutamyl-taurine (R01687, EC 2.3.2.2). Catalysed by gamma-glutamyltranspeptidase / glutathione hydrolase: DK427_02420, ggt (DK427_11370), DK427_18545, ggt (DK427_06865).
